Pathway: Valine, leucine and isoleucine biosynthesis - Stutzerimonas degradans
KEGG pathway sdeg00290
Organism: Stutzerimonas degradans (Prokaryotes > Bacteria > other Gammaproteobacteria > Stutzerimonas)
Projected from a reference pathway through KEGG orthologs, so not all of it need apply to this organism.
Class: Metabolism > Amino acid metabolism

[Valine/isoleucine biosynthesis, pyruvate => valine / 2-oxobutanoate => isoleucine (module M00019, complete in this genome)]
1) Pyruvate => (S)-2-Acetolactate. (S)-2-Acetolactate + CO2 <=> 2 Pyruvate (R00226, EC 2.2.1.6). Catalysed by acetolactate synthase I/II/III large subunit: GOM96_06785, GOM96_04180; acetolactate synthase I/III small subunit: ilvN (GOM96_06780).
2) (S)-2-Acetolactate <=> 3-Hydroxy-3-methyl-2-oxobutanoic acid (R05071, EC 1.1.1.86). Catalysed by ketol-acid reductoisomerase: ilvC (GOM96_06775).
3) 3-Hydroxy-3-methyl-2-oxobutanoic acid <=> (R)-2,3-Dihydroxy-3-methylbutanoate. (R)-2,3-Dihydroxy-3-methylbutanoate + NADP+ <=> 3-Hydroxy-3-methyl-2-oxobutanoic acid + NADPH + H+ (R04440, EC 1.1.1.86). Catalysed by ketol-acid reductoisomerase: ilvC.
  Alternative to steps 2-3: (S)-2-Acetolactate => (R)-2,3-Dihydroxy-3-methylbutanoate. (R)-2,3-Dihydroxy-3-methylbutanoate + NADP+ <=> (S)-2-Acetolactate + NADPH + H+ (R04439, EC 1.1.1.86). Catalysed by ketol-acid reductoisomerase: ilvC.
4) (R)-2,3-Dihydroxy-3-methylbutanoate => 3-Methyl-2-oxobutanoic acid. (R)-2,3-Dihydroxy-3-methylbutanoate <=> 3-Methyl-2-oxobutanoic acid + H2O (R04441, EC 4.2.1.9). Catalysed by dihydroxy-acid dehydratase: ilvD (GOM96_11665).
5) 3-Methyl-2-oxobutanoic acid => L-Valine. L-Valine + 2-Oxoglutarate <=> 3-Methyl-2-oxobutanoic acid + L-Glutamate (R01214, EC 2.6.1.42). Catalysed by branched-chain amino acid aminotransferase: GOM96_08625.
6) New starting compound: 2-Oxobutanoate => (S)-2-Aceto-2-hydroxybutanoate. Pyruvate + 2-Oxobutanoate <=> (S)-2-Aceto-2-hydroxybutanoate + CO2 (R08648, EC 2.2.1.6). Catalysed by acetolactate synthase I/II/III large subunit: GOM96_06785, GOM96_04180; acetolactate synthase I/III small subunit: ilvN.
7) (S)-2-Aceto-2-hydroxybutanoate <=> (R)-3-Hydroxy-3-methyl-2-oxopentanoate (R05069, EC 1.1.1.86). Catalysed by ketol-acid reductoisomerase: ilvC.
8) (R)-3-Hydroxy-3-methyl-2-oxopentanoate <=> (R)-2,3-Dihydroxy-3-methylpentanoate. (R)-2,3-Dihydroxy-3-methylpentanoate + NADP+ <=> (R)-3-Hydroxy-3-methyl-2-oxopentanoate + NADPH + H+ (R05068, EC 1.1.1.86). Catalysed by ketol-acid reductoisomerase: ilvC.
9) (R)-2,3-Dihydroxy-3-methylpentanoate => (S)-3-Methyl-2-oxopentanoic acid. (R)-2,3-Dihydroxy-3-methylpentanoate <=> (S)-3-Methyl-2-oxopentanoic acid + H2O (R05070, EC 4.2.1.9). Catalysed by dihydroxy-acid dehydratase: ilvD.
10) (S)-3-Methyl-2-oxopentanoic acid => L-Isoleucine. L-Isoleucine + 2-Oxoglutarate <=> (S)-3-Methyl-2-oxopentanoic acid + L-Glutamate (R02199, EC 2.6.1.42). Catalysed by branched-chain amino acid aminotransferase: GOM96_08625.

[Leucine biosynthesis, 2-oxoisovalerate => 2-oxoisocaproate (module M00432, complete in this genome)]
1) 3-Methyl-2-oxobutanoic acid + Acetyl-CoA => alpha-Isopropylmalate. alpha-Isopropylmalate + CoA <=> Acetyl-CoA + 3-Methyl-2-oxobutanoic acid + H2O (R01213, EC 2.3.3.13). Catalysed by 2-isopropylmalate synthase: leuA (GOM96_16555), GOM96_06700.
2) alpha-Isopropylmalate <=> (2R,3S)-3-Isopropylmalate. alpha-Isopropylmalate <=> 2-Isopropylmaleate + H2O (R03968, EC 4.2.1.33). Catalysed by 3-isopropylmalate/(R)-2-methylmalate dehydratase large subunit: leuC (GOM96_00315), leuC (GOM96_02880); 3-isopropylmalate/(R)-2-methylmalate dehydratase small subunit: leuD (GOM96_00320), leuD (GOM96_02885). Then: (2R,3S)-3-Isopropylmalate <=> 2-Isopropylmaleate + H2O (R04001, EC 4.2.1.33). Catalysed by 3-isopropylmalate/(R)-2-methylmalate dehydratase large subunit: leuC; 3-isopropylmalate/(R)-2-methylmalate dehydratase small subunit: leuD.
3) (2R,3S)-3-Isopropylmalate => 4-Methyl-2-oxopentanoate. (2R,3S)-3-Isopropylmalate + NAD+ <=> (2S)-2-Isopropyl-3-oxosuccinate + NADH + H+ (R04426, EC 1.1.1.85). Catalysed by 3-isopropylmalate dehydrogenase: leuB (GOM96_00325). Then: 4-Methyl-2-oxopentanoate + CO2 <=> (2S)-2-Isopropyl-3-oxosuccinate (R01652). Non-enzymatic.

[Isoleucine biosynthesis, pyruvate => 2-oxobutanoate (module M00535, partly present)]
1) Pyruvate => (R)-2-Methylmalate. Reaction R07399. No gene is listed for this step.
2) (R)-2-Methylmalate => 2-Methylmaleate. (R)-2-Methylmalate <=> 2-Methylmaleate + H2O (R03896, EC 4.2.1.35). Catalysed by 3-isopropylmalate/(R)-2-methylmalate dehydratase large subunit: leuC; 3-isopropylmalate/(R)-2-methylmalate dehydratase small subunit: leuD.
3) 2-Methylmaleate => D-erythro-3-Methylmalate. 2-Methylmaleate + H2O <=> D-erythro-3-Methylmalate (R03898, EC 4.2.1.35). Catalysed by 3-isopropylmalate/(R)-2-methylmalate dehydratase large subunit: leuC; 3-isopropylmalate/(R)-2-methylmalate dehydratase small subunit: leuD.
4) D-erythro-3-Methylmalate => 2-Oxobutanoate. 2-Oxobutanoate + CO2 + NADH + H+ <=> D-erythro-3-Methylmalate + NAD+ (R00994, EC 1.1.1.85). Catalysed by 3-isopropylmalate dehydrogenase: leuB.

[Further reactions]
  L-Threonine => 2-Oxobutanoate. L-Threonine <=> 2-Oxobutanoate + Ammonia (R00996, EC 4.3.1.19). Catalysed by threonine dehydratase: ilvA (GOM96_12240).
  3-Methyl-2-oxobutanoic acid <=> L-Valine. L-Valine + Pyruvate <=> 3-Methyl-2-oxobutanoic acid + L-Alanine (R01215, EC 2.6.1.66). Catalysed by alanine-synthesizing transaminase: GOM96_04670.
  3-Methyl-2-oxobutanoic acid => L-Valine. L-Valine + H2O + NAD+ <=> 3-Methyl-2-oxobutanoic acid + Ammonia + NADH + H+ (R01434, EC 1.4.1.9). Catalysed by leucine dehydrogenase: GOM96_14130.
  (S)-3-Methyl-2-oxopentanoic acid => L-Isoleucine. L-Isoleucine + NAD+ + H2O <=> (S)-3-Methyl-2-oxopentanoic acid + Ammonia + NADH + H+ (R02196, EC 1.4.1.9). Catalysed by leucine dehydrogenase: GOM96_14130.
  L-Leucine <=> 4-Methyl-2-oxopentanoate. L-Leucine + H2O + NAD+ <=> 4-Methyl-2-oxopentanoate + Ammonia + NADH + H+ (R01088, EC 1.4.1.9). Catalysed by leucine dehydrogenase: GOM96_14130.
  L-Leucine <=> 4-Methyl-2-oxopentanoate. L-Leucine + 2-Oxoglutarate <=> 4-Methyl-2-oxopentanoate + L-Glutamate (R01090, EC 2.6.1.42). Catalysed by branched-chain amino acid aminotransferase: GOM96_08625.

[Modules complete in this genome]
  Valine/isoleucine biosynthesis, pyruvate => valine / 2-oxobutanoate => isoleucine (M00019)
  Isoleucine biosynthesis, threonine => 2-oxobutanoate => isoleucine (M00570)
  Leucine biosynthesis, 2-oxoisovalerate => 2-oxoisocaproate (M00432)
